Pathway: Vitamin B6 metabolism - Nocardia cyriacigeorgica
KEGG pathway ncy00750
Organism: Nocardia cyriacigeorgica (Prokaryotes > Bacteria > Actinomycetota > Nocardia)
Derived from the reference map by orthology, which does not show that the pathway is active here.
Class: Metabolism > Metabolism of cofactors and vitamins

## Reactions
- 2-Oxo-3-hydroxy-4-phosphobutanoate <=> O-Phospho-4-hydroxy-L-threonine. O-Phospho-4-hydroxy-L-threonine + 2-Oxoglutarate <=> 2-Oxo-3-hydroxy-4-phosphobutanoate + L-Glutamate (R05085, EC 2.6.1.52). Catalysed by phosphoserine aminotransferase: serC (NOCYR_0663).
- Pyridoxine phosphate => Pyridoxal phosphate. Pyridoxine phosphate + Oxygen <=> Hydrogen peroxide + Pyridoxal phosphate (R00278, EC 1.4.3.5). Catalysed by pyridoxamine 5'-phosphate oxidase: pdxH (NOCYR_0666).
- D-Ribose 5-phosphate + D-Glyceraldehyde 3-phosphate + L-Glutamine => Pyridoxal phosphate. D-Ribose 5-phosphate + D-Glyceraldehyde 3-phosphate + L-Glutamine <=> Pyridoxal phosphate + L-Glutamate + 3 H2O + Orthophosphate (R10089, EC 4.3.3.6). Catalysed by pyridoxal 5'-phosphate synthase pdxS subunit: pdxS (NOCYR_3604); pyridoxal 5'-phosphate synthase pdxT subunit: pdxT (NOCYR_3601).
- O-Phospho-4-hydroxy-L-threonine => 4-Hydroxy-L-threonine. O-Phospho-4-hydroxy-L-threonine + H2O <=> 4-Hydroxy-L-threonine + Orthophosphate (R05086, EC 4.2.3.1). Catalysed by threonine synthase: thrC (NOCYR_1121).
- Pyridoxine <=> Pyridoxal. Pyridoxine + NADP+ <=> Pyridoxal + NADPH + H+ (R01708, EC 1.1.1.65). Catalysed by pyridoxine 4-dehydrogenase: NOCYR_4718.
- Pyridoxine <=> Pyridoxal. Pyridoxine + Oxygen <=> Pyridoxal + Hydrogen peroxide (R01711, EC 1.4.3.5). Catalysed by pyridoxamine 5'-phosphate oxidase: pdxH.
- Pyridoxamine phosphate => Pyridoxal phosphate. Pyridoxamine phosphate + H2O + Oxygen <=> Pyridoxal phosphate + Ammonia + Hydrogen peroxide (R00277, EC 1.4.3.5). Catalysed by pyridoxamine 5'-phosphate oxidase: pdxH.
- Pyridoxamine <=> Pyridoxal. Pyridoxamine + H2O + Oxygen <=> Pyridoxal + Ammonia + Hydrogen peroxide (R01710, EC 1.4.3.5). Catalysed by pyridoxamine 5'-phosphate oxidase: pdxH.

## Modules complete in this genome
- Pyridoxal phosphate biosynthesis, R5P + glyceraldehyde-3P + glutamine => pyridoxal-P (M00916)
